EMBL GEMs Halanaerobium saccharolyticum subsp saccharolyticum DSM 6643 type strain DSM 6643: Cellulose Metabolism
Organism: Halanaerobium saccharolyticum subsp saccharolyticum DSM 6643 type strain DSM 6643
3 reactions and 1 gene.
The model file names no subsystems; reactions are grouped by the subsystem or pathway that their identifiers have in BiGG, VMH, KEGG or MetaCyc, so a group may be only a fragment of its pathway.

reaction | equation | compartment | EC | gene rule | PMID
CELASE1: Celluase | H2O + Cellulose (n=4 repeating units) -> 2 Cellobiose | cytosol | - | - | -
CEPA: Cellobiose phosphorylase | Phosphate + Cellobiose <-> D-Glucose 1-phosphate + D-Glucose | cytosol | 2.4.1.20 | WP_040477016.1 | -
CELASE2: Celluase | 2 H2O + Cellulose (n=6 repeating units) -> 3 Cellobiose | cytosol | - | - | -